GLP-1 in pancreatic islet cells
Organism: Gallus gallus. WikiPathways WP5447.
This pathway was inferred from Homo sapiens pathway WP5447.gpml (WP5447_r140925) with a 88.0% conversion rate.
Classified as: facilitative sugar transporter mediated glucose transport pathway; insulin secretion pathway; insulin secreting cell; glucagon-like peptide-1 biosynthetic pathway; type B pancreatic cell; pancreatic A cell; signaling pathway

Factors in GLP-1 production in pancreatic alpha cells, and the hypothetical function of resulting GLP-1 in pancreatic beta cells.  Glucagon-like peptide-1 (GLP-1) is a short protein that suppresses feeding and helps manage glucose levels in diabetes.  It is encoded by the GCG gene.  Based on Figure 3 in https://www.ncbi.nlm.nih.gov/pmc/articles/PMC9190119.

How the pathway is wired (the order is not curated; it follows the arrows of the diagram):
1. Glucose -> SLC2A1
2. Glucose -> IL6
3. SLC2A1 -> GCG
4. GCG drives transcription or translation of GLP-1
5. GLP-1 -> GLP1R (dashed line)
6. GLP1R -> INS
7. INS drives transcription or translation of INS
8. INS -> Proliferation
9. IL6 -> IL6R
10. IL6R -> GCG
11. (Metabolic stress, Systematic inflammation, Exercise, Hyperglycemia, Obesity, Diabetes) -> IL6
12. Glucose -> SLC2A2
13. SLC2A2 -> INS

Members (7): INS, GLP1R, GCG, IL6, IL6R, SLC2A1, SLC2A2

Compounds: Glucose

Diagram labels: Pancreatic islet; Alpha cell; Beta cell
References:
- Davis EM et al. (2020) Glucagon-like peptide-1: Actions and influence on pancreatic hormone function Comprehensive Physiology. PMID 32163198